Tryptophan metabolism in Klebsiella pneumoniae CHS153
Subsystem of AGORA2 Klebsiella pneumoniae CHS153, a genome-scale metabolic model of Klebsiella pneumoniae CHS153, version 2.01. It holds 9 reactions and 11 genes.
Reactions are grouped by the subsystem they have in other AGORA2 strains.

1. Acetyl Coenzyme A C-Acetyltransferase (ACACT1r), EC 2.3.1.9
   2 Acetyl-CoA <=> Acetoacetyl-CoA + Coenzyme A  (cytoplasm)
   Genes: Klebsiella_pneumoniae_CHS153__.RAST.CDS.78 or Klebsiella_pneumoniae_CHS153__.RAST.CDS.4443 or Klebsiella_pneumoniae_CHS153__.RAST.CDS.3827 or Klebsiella_pneumoniae_CHS153__.RAST.CDS.2984 or Klebsiella_pneumoniae_CHS153__.RAST.CDS.2315 or Klebsiella_pneumoniae_CHS153__.RAST.CDS.4443 or Klebsiella_pneumoniae_CHS153__.RAST.CDS.78 or Klebsiella_pneumoniae_CHS153__.RAST.CDS.3827 or Klebsiella_pneumoniae_CHS153__.RAST.CDS.2984 or Klebsiella_pneumoniae_CHS153__.RAST.CDS.2315 or Klebsiella_pneumoniae_CHS153__.RAST.CDS.331

2. anthranilate synthase (ANS), EC 4.1.3.27
   chorismate + L-glutamine => anthranilate + L-glutamate + proton + Pyruvate  (cytoplasm)
   Genes: Klebsiella_pneumoniae_CHS153__.RAST.CDS.612 and Klebsiella_pneumoniae_CHS153__.RAST.CDS.613

3. anthranilate phosphoribosyltransferase (ANPRT), EC 2.4.2.18
   anthranilate + 5-Phospho-alpha-D-ribose 1-diphosphate => Diphosphate + N-(5-Phospho-D-ribosyl)anthranilate  (cytoplasm)
   Genes: Klebsiella_pneumoniae_CHS153__.RAST.CDS.613

4. phosphoribosylanthranilate isomerase (PRAI), EC 5.3.1.24
   N-(5-Phospho-D-ribosyl)anthranilate <=> 1-(2-Carboxyphenylamino)-1-deoxy-D-ribulose 5-phosphate  (cytoplasm)
   Genes: Klebsiella_pneumoniae_CHS153__.RAST.CDS.614

5. indole-3-glycerol-phosphate synthase (IGPS), EC 4.1.1.48
   1-(2-Carboxyphenylamino)-1-deoxy-D-ribulose 5-phosphate + proton => C-(3-Indolyl)-glycerol 3-phosphate + Carbon dioxide + Water  (cytoplasm)
   Genes: Klebsiella_pneumoniae_CHS153__.RAST.CDS.614

6. tryptophan synthase (indoleglycerol phosphate) (TRPS1), EC 4.2.1.20
   C-(3-Indolyl)-glycerol 3-phosphate + L-serine => Glyceraldehyde 3-phosphate + Water + L-tryptophan  (cytoplasm)
   Genes: Klebsiella_pneumoniae_CHS153__.RAST.CDS.616 and Klebsiella_pneumoniae_CHS153__.RAST.CDS.615

7. (1S,2R)-1-C-(indol-3-yl)glycerol 3-phosphate (TRPS3r), EC 4.2.1.20
   C-(3-Indolyl)-glycerol 3-phosphate <=> Glyceraldehyde 3-phosphate + Indole  (cytoplasm)
   Genes: Klebsiella_pneumoniae_CHS153__.RAST.CDS.615 and Klebsiella_pneumoniae_CHS153__.RAST.CDS.616

8. tryptophan synthase (indole) (TRPS2), EC 4.2.1.122, 4.2.1.20
   Indole + L-serine => Water + L-tryptophan  (cytoplasm)
   Genes: Klebsiella_pneumoniae_CHS153__.RAST.CDS.615 and Klebsiella_pneumoniae_CHS153__.RAST.CDS.616

9. anthranilate synthase 2 (ANS2), EC 4.1.3.27
   chorismate + Ammonium => anthranilate + Water + proton + Pyruvate  (cytoplasm)
   Genes: Klebsiella_pneumoniae_CHS153__.RAST.CDS.613 and Klebsiella_pneumoniae_CHS153__.RAST.CDS.612

Genes: Klebsiella_pneumoniae_CHS153__.RAST.CDS.78, Klebsiella_pneumoniae_CHS153__.RAST.CDS.4443, Klebsiella_pneumoniae_CHS153__.RAST.CDS.3827, Klebsiella_pneumoniae_CHS153__.RAST.CDS.2984, Klebsiella_pneumoniae_CHS153__.RAST.CDS.2315, Klebsiella_pneumoniae_CHS153__.RAST.CDS.331, Klebsiella_pneumoniae_CHS153__.RAST.CDS.613, Klebsiella_pneumoniae_CHS153__.RAST.CDS.612, Klebsiella_pneumoniae_CHS153__.RAST.CDS.614, Klebsiella_pneumoniae_CHS153__.RAST.CDS.616, Klebsiella_pneumoniae_CHS153__.RAST.CDS.615